COMMD6: predicted functional interactions
Reactome functional interaction network. Organism: Homo sapiens.

COMMD6 has a predicted functional interaction (classifier score) with COMMD4 (0.93), COMMD7 (0.95), COMMD8 (0.93).